Gut microbiome atlas model msp_0425: alpha-Linolenic acid metabolism
Organism: unclassified Clostridiales 6 (metagenomic species pangenome msp_0425)
3 reactions.
The model file names no subsystems; reactions are grouped by the subsystem or pathway that their identifiers have in BiGG, VMH, KEGG or MetaCyc, so a group may be only a fragment of its pathway.

reaction | equation | compartment | EC | gene rule | PMID
rxn07679 | H2O + trans-2-Enoyl-OPC8-CoA => 3-Hydroxy-OPC8-CoA | cytosol | 4.2.1.17, 4.2.1.74 | - | -
rxn07683 | H2O + trans-2-Enoyl-OPC6-CoA => 3-Hydroxy-OPC6-CoA | cytosol | 4.2.1.17, 4.2.1.74 | - | -
rxn07687 | H2O + trans-2-Enoyl-OPC4-CoA => 3-Hydroxy-OPC4-CoA | cytosol | 4.2.1.17, 4.2.1.74 | - | -